Pathway: Glycerophospholipid metabolism - Veillonella rogosae
KEGG pathway vrg00564
Organism: Veillonella rogosae (Prokaryotes > Bacteria > other Bacillota > Veillonella)
Genes are placed on KEGG's reference pathway by orthology. The organism may not use every step.
Class: Metabolism > Lipid metabolism

## Phosphatidylethanolamine (PE) biosynthesis, PA => PS => PE (module M00093, complete in this genome)
1) Phosphatidate => CDP-diacylglycerol. CTP + Phosphatidate <=> Diphosphate + CDP-diacylglycerol (R01799, EC 2.7.7.41). Catalysed by phosphatidate cytidylyltransferase: OKW85_05150.
2) CDP-diacylglycerol => Phosphatidylserine. CDP-diacylglycerol + L-Serine <=> CMP + Phosphatidylserine (R01800, EC 2.7.8.8). Catalysed by CDP-diacylglycerol---serine O-phosphatidyltransferase: pssA (OKW85_04205).
3) Phosphatidylserine => Phosphatidylethanolamine. Phosphatidylserine <=> Phosphatidylethanolamine + CO2 (R02055, EC 4.1.1.65). Catalysed by phosphatidylserine decarboxylase: OKW85_04200.

## Further reactions
* sn-Glycerol 3-phosphate <=> Glycerone phosphate. sn-Glycerol 3-phosphate + NAD+ <=> Glycerone phosphate + NADH + H+ (R00842, EC 1.1.1.94). Catalysed by glycerol-3-phosphate dehydrogenase (NAD(P)+): OKW85_05290.
* 1-Acyl-sn-glycerol 3-phosphate => Phosphatidate. Phosphatidate + CoA <=> 1-Acyl-sn-glycerol 3-phosphate + Acyl-CoA (R02241, EC 2.3.1.51). Catalysed by 1-acyl-sn-glycerol-3-phosphate acyltransferase: OKW85_05310.
* sn-Glycerol 3-phosphate <=> Glycerone phosphate. sn-Glycerol 3-phosphate + NADP+ <=> Glycerone phosphate + NADPH + H+ (R00844, EC 1.1.1.94). Catalysed by glycerol-3-phosphate dehydrogenase (NAD(P)+): OKW85_05290.
* sn-Glycerol 3-phosphate => 1-Acyl-sn-glycerol 3-phosphate. Acyl phosphate + sn-Glycerol 3-phosphate <=> 1-Acyl-sn-glycerol 3-phosphate + Orthophosphate (R12241, EC 2.3.1.275). Catalysed by acyl phosphate:glycerol-3-phosphate acyltransferase: plsY (OKW85_05295).

## Modules complete in this genome
* Phosphatidylethanolamine (PE) biosynthesis, PA => PS => PE (M00093)
